Organism: Pseudomonas taiwanensis. Proteins placed by automatic annotation (unreviewed entries).

Member: phenylacetate--CoA ligase (EC 6.2.1.30). Genes: paaF (ICN73_19450, A0A7L9GCC8)
  2-phenylacetate + ATP + CoA = phenylacetyl-CoA + AMP + diphosphate [RHEA:20956]

Pathway: phenylacetate degradation (aromatic compound metabolism) in Pseudomonas taiwanensis.
